C5-Branched dibasic acid metabolism - Methanomicrobium antiquum
KEGG pathway manq00660
Organism: Methanomicrobium antiquum (Prokaryotes > Archaea > Methanobacteriota > Methanomicrobium)
Projected from a reference pathway through KEGG orthologs, so not all of it need apply to this organism.
Class: Metabolism > Carbohydrate metabolism

[Isoleucine biosynthesis, pyruvate => 2-oxobutanoate (module M00535, complete in this genome)]
1. Pyruvate => (R)-2-Methylmalate. Acetyl-CoA + Pyruvate + H2O <=> (R)-2-Methylmalate + CoA (R07399, EC 2.3.3.21). Catalysed by (R)-citramalate synthase: L1994_09925.
2. (R)-2-Methylmalate <=> 2-Methylmaleate. (R)-2-Methylmalate <=> 2-Methylmaleate + H2O (R03896, EC 4.2.1.35). Catalysed by 3-isopropylmalate/(R)-2-methylmalate dehydratase large subunit: L1994_09940; 3-isopropylmalate/(R)-2-methylmalate dehydratase small subunit: L1994_01080, L1994_09945.
3. 2-Methylmaleate <=> D-erythro-3-Methylmalate. 2-Methylmaleate + H2O <=> D-erythro-3-Methylmalate (R03898, EC 4.2.1.35). Catalysed by 3-isopropylmalate/(R)-2-methylmalate dehydratase large subunit: L1994_09940; 3-isopropylmalate/(R)-2-methylmalate dehydratase small subunit: L1994_01080, L1994_09945.
4. D-erythro-3-Methylmalate <=> 2-Oxobutanoate. 2-Oxobutanoate + CO2 + NADH + H+ <=> D-erythro-3-Methylmalate + NAD+ (R00994, EC 1.1.1.85). Catalysed by 3-isopropylmalate dehydrogenase: L1994_09950.

[Further reactions]
Pyruvate => (S)-2-Acetolactate. (S)-2-Acetolactate + CO2 <=> 2 Pyruvate (R00226, EC 2.2.1.6). Catalysed by acetolactate synthase I/II/III large subunit: ilvB (L1994_09930); acetolactate synthase I/III small subunit: ilvN (L1994_09935).
(S)-2-Acetolactate => (R)-Acetoin. (S)-2-Acetolactate <=> (R)-Acetoin + CO2 (R02948, EC 4.1.1.5). Catalysed by acetolactate decarboxylase: budA (L1994_08845).
Itaconate <=> Itaconyl-CoA. ATP + Itaconate + CoA <=> ADP + Orthophosphate + Itaconyl-CoA (R02404, EC 6.2.1.5). Catalysed by succinyl-CoA synthetase alpha subunit: sucD (L1994_02530); succinyl-CoA synthetase beta subunit: sucC (L1994_02525).

[Compounds on the reference map, across all species]
Pyruvate; Acetyl-CoA; L-Glutamate; 2-Oxoglutarate; Acetate; Glyoxylate; Propanoyl-CoA; 2-Oxobutanoate; cis-Aconitate; Itaconate; Itaconyl-CoA; 4-Methylene-L-glutamate; (R)-Acetoin; (3S)-Citramalyl-CoA; 4-Methylene-L-glutamine; Mesaconate; 2-Methylmaleate; trans-Aconitate; (R)-2-Methylmalate; (S)-2-Methylmalate; 2-Hydroxyglutarate; Propanoyl phosphate; L-threo-3-Methylaspartate; (S)-2-Acetolactate; L-erythro-3-Methylmalyl-CoA; 2-Methylfumaryl-CoA; L-threo-3-Methylmalate; Methyloxaloacetate; D-threo-3-Methylmalate; D-erythro-3-Methylmalate; Parapyruvate; 4-Hydroxy-4-methylglutamate; 4-Methylene-2-oxoglutarate; 4-Methyl-L-glutamate; 2-Hydroxyparaconate

[Modules complete in this genome]
Isoleucine biosynthesis, pyruvate => 2-oxobutanoate (M00535)

[Related pathways]
Glycolysis / Gluconeogenesis; Citrate cycle (TCA cycle); Alanine, aspartate and glutamate metabolism; Valine, leucine and isoleucine biosynthesis; Pyruvate metabolism; Propanoate metabolism; Nicotinate and nicotinamide metabolism
